Lipoic acid metabolism - Atlantibacter hermannii
KEGG pathway ahn00785
Organism: Atlantibacter hermannii (Prokaryotes > Bacteria > Enterobacteria > Atlantibacter)
Genes are placed on KEGG's reference pathway by orthology. The organism may not use every step.
Class: Metabolism > Metabolism of cofactors and vitamins

## Pyruvate oxidation, pyruvate => acetyl-CoA (module M00307, complete in this genome)
Step 1: Pyruvate + Thiamin diphosphate => 2-(alpha-Hydroxyethyl)thiamine diphosphate. Pyruvate + Thiamin diphosphate <=> 2-(alpha-Hydroxyethyl)thiamine diphosphate + CO2 (R00014, EC 1.2.4.1). Catalysed by pyruvate dehydrogenase E1 component: aceE (NCTC12129_00903).
Step 2: 2-(alpha-Hydroxyethyl)thiamine diphosphate + Enzyme N6-(lipoyl)lysine <=> [Dihydrolipoyllysine-residue acetyltransferase] S-acetyldihydrolipoyllysine + Thiamin diphosphate (R03270, EC 1.2.4.1). Catalysed by pyruvate dehydrogenase E1 component: aceE.
Step 3: [Dihydrolipoyllysine-residue acetyltransferase] S-acetyldihydrolipoyllysine => Acetyl-CoA + Enzyme N6-(dihydrolipoyl)lysine. Acetyl-CoA + Enzyme N6-(dihydrolipoyl)lysine <=> CoA + [Dihydrolipoyllysine-residue acetyltransferase] S-acetyldihydrolipoyllysine (R02569, EC 2.3.1.12). Catalysed by pyruvate dehydrogenase E2 component (dihydrolipoyllysine-residue acetyltransferase): aceF_1 (NCTC12129_00904).
* Alternative to steps 1-3: Pyruvate => Acetyl-CoA. Pyruvate + CoA + NAD+ <=> Acetyl-CoA + CO2 + NADH + H+ (R00209, EC 1.2.1.104). Catalysed by pyruvate dehydrogenase E1 component: aceE; dihydrolipoyl dehydrogenase: lpdA (NCTC12129_00906); pyruvate dehydrogenase E2 component (dihydrolipoyllysine-residue acetyltransferase): aceF_1. Alternatively: 2 Reduced ferredoxin + Acetyl-CoA + CO2 + 2 H+ <=> 2 Oxidized ferredoxin + Pyruvate + CoA (R01196, EC 1.2.7.1). Catalysed by pyruvate-ferredoxin/flavodoxin oxidoreductase: porA (NCTC12129_02847). Alternatively: Pyruvate + CoA + Oxidized flavodoxin <=> Acetyl-CoA + CO2 + Reduced flavodoxin (R10866, EC 1.2.8.1). Catalysed by pyruvate-ferredoxin/flavodoxin oxidoreductase: porA.
Step 4: Enzyme N6-(dihydrolipoyl)lysine <=> Enzyme N6-(lipoyl)lysine. Enzyme N6-(dihydrolipoyl)lysine + NAD+ <=> Enzyme N6-(lipoyl)lysine + NADH + H+ (R07618, EC 1.8.1.4). Catalysed by dihydrolipoyl dehydrogenase: lpdA.

## Lipoic acid biosynthesis, plants and bacteria, octanoyl-ACP => dihydrolipoyl-E2/H (module M00881, complete in this genome)
Step 1: Octanoyl-[acp] => [Lipoyl-carrier protein E2]-N6-octanoyl-L-lysine. Octanoyl-[acp] + Lipoyl-carrier protein E2 <=> [Lipoyl-carrier protein E2]-N6-octanoyl-L-lysine + Acyl-carrier protein (R12427, EC 2.3.1.181). Catalysed by lipoyl(octanoyl) transferase: lipB (NCTC12129_03567).
Step 2: [Lipoyl-carrier protein E2]-N6-octanoyl-L-lysine => Enzyme N6-(dihydrolipoyl)lysine. [Lipoyl-carrier protein E2]-N6-octanoyl-L-lysine + [Fe-S] cluster scaffold protein carrying a [4Fe-4S]2+ cluster + 2 S-Adenosyl-L-methionine + 2 Reduced [2Fe-2S] ferredoxin + 8 H+ <=> Enzyme N6-(dihydrolipoyl)lysine + [Fe-S] cluster scaffold protein + 2 Hydrogen sulfide + 4 Fe2+ + 2 L-Methionine + 2 5'-Deoxyadenosine + 2 Oxidized [2Fe-2S] ferredoxin (R12423, EC 2.8.1.8). Catalysed by lipoyl synthase: lipA (NCTC12129_03568).
Step 3: From the substrate of step 1: Octanoyl-[acp] => [Glycine cleavage system H]-N6-octanoyl-L-lysine. Octanoyl-[acp] + Glycine cleavage system H <=> [Glycine cleavage system H]-N6-octanoyl-L-lysine + Acyl-carrier protein (R12428, EC 2.3.1.181). Catalysed by lipoyl(octanoyl) transferase: lipB.
Step 4: [Glycine cleavage system H]-N6-octanoyl-L-lysine => Dihydrolipoylprotein. [Glycine cleavage system H]-N6-octanoyl-L-lysine + [Fe-S] cluster scaffold protein carrying a [4Fe-4S]2+ cluster + 2 S-Adenosyl-L-methionine + 2 Reduced [2Fe-2S] ferredoxin + 8 H+ <=> Dihydrolipoylprotein + [Fe-S] cluster scaffold protein + 2 Hydrogen sulfide + 4 Fe2+ + 2 L-Methionine + 2 5'-Deoxyadenosine + 2 Oxidized [2Fe-2S] ferredoxin (R12424, EC 2.8.1.8). Catalysed by lipoyl synthase: lipA.

## Glycine cleavage system (module M00621, complete in this genome)
Step 1: Glycine + Lipoylprotein <=> [Protein]-S8-aminomethyldihydrolipoyllysine + CO2 (R03425, EC 1.4.4.2). Catalysed by glycine cleavage system P protein (glycine dehydrogenase): gcvP_2 (NCTC12129_04094).
Step 2: [Protein]-S8-aminomethyldihydrolipoyllysine + Tetrahydrofolate <=> Dihydrolipoylprotein + 5,10-Methylenetetrahydrofolate + Ammonia (R04125, EC 2.1.2.10). Catalysed by glycine cleavage system T protein (aminomethyltransferase): gcvT_1 (NCTC12129_04096).
Step 3: Dihydrolipoylprotein <=> Lipoylprotein. Dihydrolipoylprotein + NAD+ <=> Lipoylprotein + NADH + H+ (R03815, EC 1.8.1.4). Catalysed by dihydrolipoyl dehydrogenase: lpdA.
Step 4: From the substrate of step 2: Glycine + Tetrahydrofolate => Ammonia + 5,10-Methylenetetrahydrofolate. Glycine + Tetrahydrofolate + NAD+ <=> 5,10-Methylenetetrahydrofolate + Ammonia + CO2 + NADH + H+ (R01221, EC 1.4.1.27). Catalysed by glycine cleavage system P protein (glycine dehydrogenase): gcvP_2; dihydrolipoyl dehydrogenase: lpdA; glycine cleavage system T protein (aminomethyltransferase): gcvT_1; glycine cleavage system H protein: gcvH (NCTC12129_04095).

## Further reactions
* 2-Oxoglutarate + Thiamin diphosphate => 3-Carboxy-1-hydroxypropyl-ThPP. 2-Oxoglutarate + Thiamin diphosphate <=> 3-Carboxy-1-hydroxypropyl-ThPP + CO2 (R00621, EC 1.2.4.2). Catalysed by 2-oxoglutarate dehydrogenase E1 component: sucA (NCTC12129_03489).
* 3-Carboxy-1-hydroxypropyl-ThPP + Enzyme N6-(lipoyl)lysine <=> [Dihydrolipoyllysine-residue succinyltransferase] S-succinyldihydrolipoyllysine + Thiamin diphosphate (R03316, EC 1.2.4.2). Catalysed by 2-oxoglutarate dehydrogenase E1 component: sucA.
* [Dihydrolipoyllysine-residue succinyltransferase] S-glutaryldihydrolipoyllysine => Enzyme N6-(dihydrolipoyl)lysine + Glutaryl-CoA. Glutaryl-CoA + Enzyme N6-(dihydrolipoyl)lysine <=> CoA + [Dihydrolipoyllysine-residue succinyltransferase] S-glutaryldihydrolipoyllysine (R02571, EC 2.3.1.61). Catalysed by 2-oxoglutarate dehydrogenase E2 component (dihydrolipoamide succinyltransferase): sucB (NCTC12129_03488).
* [Dihydrolipoyllysine-residue succinyltransferase] S-succinyldihydrolipoyllysine => Succinyl-CoA + Enzyme N6-(dihydrolipoyl)lysine. Succinyl-CoA + Enzyme N6-(dihydrolipoyl)lysine <=> CoA + [Dihydrolipoyllysine-residue succinyltransferase] S-succinyldihydrolipoyllysine (R02570, EC 2.3.1.61). Catalysed by 2-oxoglutarate dehydrogenase E2 component (dihydrolipoamide succinyltransferase): sucB.
* (R)-Lipoate => Lipoyl-AMP. ATP + (R)-Lipoate <=> Diphosphate + Lipoyl-AMP (R07770, EC 6.3.1.20). Catalysed by lipoate---protein ligase: lplA_2 (NCTC12129_00708).
* Octanoic acid => [Lipoyl-carrier protein E2]-N6-octanoyl-L-lysine. ATP + Octanoic acid + Lipoyl-carrier protein E2 <=> [Lipoyl-carrier protein E2]-N6-octanoyl-L-lysine + AMP + Diphosphate (R12429, EC 6.3.1.20). Catalysed by lipoate---protein ligase: lplA_2.
* (R)-Lipoate => Lipoylprotein. ATP + (R)-Lipoate + Glycine cleavage system H <=> Lipoylprotein + AMP + Diphosphate (R12433, EC 6.3.1.20). Catalysed by lipoate---protein ligase: lplA_2.
* Dihydrolipoate => Dihydrolipoyl-AMP. ATP + Dihydrolipoate <=> Dihydrolipoyl-AMP + Diphosphate (R12434). Catalysed by lipoate---protein ligase: lplA_2.
* (R)-Lipoate => Enzyme N6-(lipoyl)lysine. ATP + (R)-Lipoate + Lipoyl-carrier protein E2 <=> Enzyme N6-(lipoyl)lysine + AMP + Diphosphate (R12449, EC 6.3.1.20). Catalysed by lipoate---protein ligase: lplA_2.

## Modules complete in this genome
* Glycine cleavage system (M00621)
* Pyruvate oxidation, pyruvate => acetyl-CoA (M00307)
* Lipoic acid biosynthesis, plants and bacteria, octanoyl-ACP => dihydrolipoyl-E2/H (M00881)
